Organism: Fragaria vesca
Source: MapMan bin assignment (PLAZA 5.0)

Component PIG-A (2):
FvH4_3g45430, FvH4_6g19460

Component PIG-C (2):
FvH4_1g22930, FvH4_2g14913

Component PIG-H (1):
FvH4_1g10271

Component PIG-P (2):
FvH4_5g29260, FvH4_7g08700

Component PIG-Q (1):
FvH4_6g24900

MapMan bin: Protein modification > lipidation > glycophosphatidylinositol (GPI) anchor addition > GPI pre-assembly > GPI N-acetylglucosamine transferase complex
Identifier: 18.3.4.1.1
Parent bin: Protein modification > lipidation > glycophosphatidylinositol (GPI) anchor addition > GPI pre-assembly
Child terms with annotated genes: Protein modification > lipidation > glycophosphatidylinositol (GPI) anchor addition > GPI pre-assembly > GPI N-acetylglucosamine transferase complex > component PIG-A (2); Protein modification > lipidation > glycophosphatidylinositol (GPI) anchor addition > GPI pre-assembly > GPI N-acetylglucosamine transferase complex > component PIG-C (2); Protein modification > lipidation > glycophosphatidylinositol (GPI) anchor addition > GPI pre-assembly > GPI N-acetylglucosamine transferase complex > component PIG-H (1); Protein modification > lipidation > glycophosphatidylinositol (GPI) anchor addition > GPI pre-assembly > GPI N-acetylglucosamine transferase complex > component PIG-P (2); Protein modification > lipidation > glycophosphatidylinositol (GPI) anchor addition > GPI pre-assembly > GPI N-acetylglucosamine transferase complex > component PIG-Q (1)
